Organism: Oryza brachyantha
Source: MapMan bin assignment (PLAZA 5.0)

Genes assigned to this bin (1):
- OB12G19080

MapMan bin: Cell cycle organisation > cytokinesis > phragmoplast microtubule organization > Kinesin-12-regulating protein kinase (TIO)
Identifier: 13.4.3.2
Parent bin: Cell cycle organisation > cytokinesis > phragmoplast microtubule organization
